Pathway: Arginine and proline metabolism - Alternaria dauci
KEGG pathway adac00330
Organism: Alternaria dauci (Eukaryotes > Fungi > Ascomycetes > Dothideomycetes)
The steps and any description are KEGG's general ones. This genome's genes are matched to them by orthology.
Class: Metabolism > Amino acid metabolism

Proline biosynthesis, glutamate => proline (module M00015, complete in this genome):
Step 1: L-Glutamate => L-Glutamyl 5-phosphate. ATP + L-Glutamate <=> ADP + L-Glutamyl 5-phosphate (R00239, EC 2.7.2.11). Catalysed by glutamate 5-kinase: ACET3X_000326 (96080648).
Step 2: L-Glutamyl 5-phosphate => L-Glutamate 5-semialdehyde. L-Glutamate 5-semialdehyde + Orthophosphate + NADP+ <=> L-Glutamyl 5-phosphate + NADPH + H+ (R03313, EC 1.2.1.41). Catalysed by glutamate-5-semialdehyde dehydrogenase: ACET3X_003208 (96083530).
Step 3: L-Glutamate 5-semialdehyde <=> (S)-1-Pyrroline-5-carboxylate. L-Glutamate 5-semialdehyde <=> (S)-1-Pyrroline-5-carboxylate + H2O (R03314). Non-enzymatic.
Step 4: (S)-1-Pyrroline-5-carboxylate <=> L-Proline. L-Proline + NADP+ <=> (S)-1-Pyrroline-5-carboxylate + NADPH + H+ (R01251, EC 1.5.1.2). Catalysed by pyrroline-5-carboxylate reductase: ACET3X_005251 (96085573).

Polyamine biosynthesis, arginine => ornithine => putrescine (module M00134, complete in this genome):
Step 1: L-Arginine => L-Ornithine. L-Arginine + H2O <=> L-Ornithine + Urea (R00551, EC 3.5.3.1). Catalysed by arginase: ACET3X_003679 (96084001), ACET3X_007261 (96087583).
Step 2: L-Ornithine => Putrescine. L-Ornithine <=> Putrescine + CO2 (R00670, EC 4.1.1.17). Catalysed by ornithine decarboxylase: ACET3X_008357 (96088679).

Proline metabolism (module M00972, partly present):
Step 1: L-Ornithine <=> L-Glutamate 5-semialdehyde. L-Ornithine + 2-Oxoglutarate <=> L-Glutamate 5-semialdehyde + L-Glutamate (R00667, EC 2.6.1.13). Catalysed by ornithine--oxo-acid transaminase: ACET3X_008217 (96088539).
Step 2: L-Glutamate 5-semialdehyde <=> (S)-1-Pyrroline-5-carboxylate. L-Glutamate 5-semialdehyde <=> (S)-1-Pyrroline-5-carboxylate + H2O (R03314). Non-enzymatic.
Step 3: (S)-1-Pyrroline-5-carboxylate <=> L-Proline. L-Proline + NAD+ <=> (S)-1-Pyrroline-5-carboxylate + NADH + H+ (R01248, EC 1.5.1.2). Catalysed by pyrroline-5-carboxylate reductase: ACET3X_005251. Alternatively: Reaction R01251 (ACET3X_005251), as in step 4 of module M00015.
Step 4: L-Proline => (S)-1-Pyrroline-5-carboxylate. Reaction R01253. No gene is listed for this step.

Polyamine biosynthesis, arginine => agmatine => putrescine => spermidine (module M00133, partly present):
Step 1: L-Arginine => Agmatine. Reaction R00566. No gene is listed for this step.
Step 2: Agmatine => Putrescine. Reaction R01157. No gene is listed for this step.
Step 3: New starting compound: S-Adenosyl-L-methionine => S-Adenosylmethioninamine. S-Adenosyl-L-methionine + H+ <=> S-Adenosylmethioninamine + CO2 (R00178, EC 4.1.1.50). Catalysed by S-adenosylmethionine decarboxylase: ACET3X_003049 (96083371).
Step 4: S-Adenosylmethioninamine + Putrescine => Spermidine. S-Adenosylmethioninamine + Putrescine <=> 5'-Methylthioadenosine + Spermidine (R01920, EC 2.5.1.16). Catalysed by spermidine synthase: ACET3X_002370 (96082692).

GABA biosynthesis, eukaryotes, putrescine => GABA (module M00135, partly present):
Step 1: Putrescine => N-Acetylputrescine. Reaction R01156. No gene is listed for this step.
Step 2: N-Acetylputrescine => N4-Acetylaminobutanal. N-Acetylputrescine + H2O + Oxygen <=> N4-Acetylaminobutanal + Ammonia + Hydrogen peroxide (R04025, EC 1.4.3.4). Catalysed by monoamine oxidase: ACET3X_005901 (96086223).
Step 3: N4-Acetylaminobutanal => 4-Acetamidobutanoate. N4-Acetylaminobutanal + NAD+ + H2O <=> 4-Acetamidobutanoate + NADH + H+ (R05050, EC 1.2.1.3). Catalysed by aldehyde dehydrogenase (NAD+): ACET3X_002223 (96082545), ACET3X_003665 (96083987), ACET3X_005047 (96085369), ACET3X_008377 (96088699), ACET3X_008817 (96089139), ACET3X_009888 (96090210).
Step 4: 4-Acetamidobutanoate => 4-Aminobutanoate. Reaction R01987. No gene is listed for this step.

Further reactions:
L-Glutamate 5-semialdehyde => L-Glutamate. L-Glutamate 5-semialdehyde + NADP+ + H2O <=> L-Glutamate + NADPH + H+ (R13148, EC 1.2.1.88). Catalysed by 1-pyrroline-5-carboxylate dehydrogenase: ACET3X_009309 (96089631), ACET3X_009740 (96090062).
4-Guanidinobutanamide => 4-Guanidinobutanoate. 4-Guanidinobutanamide + H2O <=> 4-Guanidinobutanoate + Ammonia (R03180, EC 3.5.1.4). Catalysed by amidase: ACET3X_001463 (96081785), ACET3X_001758 (96082080), ACET3X_001892 (96082214), ACET3X_002339 (96082661), ACET3X_003166 (96083488), ACET3X_004938 (96085260), ACET3X_005223 (96085545), ACET3X_006716 (96087038), ACET3X_007053 (96087375), ACET3X_008502 (96088824), ACET3X_009662 (96089984).
4-Aminobutyraldehyde => 4-Aminobutanoate. 4-Aminobutyraldehyde + NADP+ + H2O <=> 4-Aminobutanoate + NADPH + H+ (R01986, EC 1.2.1.3). Catalysed by aldehyde dehydrogenase (NAD+): ACET3X_002223, ACET3X_003665, ACET3X_005047, ACET3X_008377, ACET3X_008817, ACET3X_009888.
4-Aminobutyraldehyde => 4-Aminobutanoate. 4-Aminobutyraldehyde + NAD+ + H2O <=> 4-Aminobutanoate + NADH + H+ (R02549, EC 1.2.1.3). Catalysed by aldehyde dehydrogenase (NAD+): ACET3X_002223, ACET3X_003665, ACET3X_005047, ACET3X_008377, ACET3X_008817, ACET3X_009888.
Spermidine => 4-Aminobutyraldehyde. Spermidine + Oxygen + H2O <=> 1,3-Diaminopropane + 4-Aminobutyraldehyde + Hydrogen peroxide (R01914, EC 1.5.3.14). Catalysed by polyamine oxidase: ACET3X_002476 (96082798).
Spermine => Spermidine. Spermine + Oxygen + H2O <=> Spermidine + 3-Aminopropanal + Hydrogen peroxide (R09076, EC 1.5.3.16). Catalysed by polyamine oxidase: ACET3X_002476.
L-Glutamate 5-semialdehyde => L-Glutamate. L-Glutamate 5-semialdehyde + NAD+ + H2O <=> L-Glutamate + NADH + H+ (R00245, EC 1.2.1.88). Catalysed by 1-pyrroline-5-carboxylate dehydrogenase: ACET3X_009309, ACET3X_009740.
(S)-1-Pyrroline-5-carboxylate => L-Glutamate. (S)-1-Pyrroline-5-carboxylate + NAD+ + 2 H2O <=> L-Glutamate + NADH + H+ (R00707, EC 1.2.1.88). Catalysed by 1-pyrroline-5-carboxylate dehydrogenase: ACET3X_009309, ACET3X_009740.
L-1-Pyrroline-3-hydroxy-5-carboxylate => Hydroxyproline. Hydroxyproline + NAD+ <=> L-1-Pyrroline-3-hydroxy-5-carboxylate + NADH + H+ (R03291, EC 1.5.1.2). Catalysed by pyrroline-5-carboxylate reductase: ACET3X_005251.
L-1-Pyrroline-3-hydroxy-5-carboxylate => Hydroxyproline. Hydroxyproline + NADP+ <=> L-1-Pyrroline-3-hydroxy-5-carboxylate + NADPH + H+ (R03293, EC 1.5.1.2). Catalysed by pyrroline-5-carboxylate reductase: ACET3X_005251.
L-4-Hydroxyglutamate semialdehyde => L-erythro-4-Hydroxyglutamate. L-erythro-4-Hydroxyglutamate + NADH + H+ <=> L-4-Hydroxyglutamate semialdehyde + NAD+ + H2O (R05051, EC 1.2.1.88). Catalysed by 1-pyrroline-5-carboxylate dehydrogenase: ACET3X_009309, ACET3X_009740.
L-erythro-4-Hydroxyglutamate => (4R)-4-Hydroxy-2-oxoglutarate. L-erythro-4-Hydroxyglutamate + 2-Oxoglutarate <=> (4R)-4-Hydroxy-2-oxoglutarate + L-Glutamate (R05052, EC 2.6.1.1). Catalysed by aspartate aminotransferase, cytoplasmic: ACET3X_000993 (96081315); aspartate aminotransferase, mitochondrial: ACET3X_008917 (96089239).
(4R)-4-Hydroxy-2-oxoglutarate => Glyoxylate + Pyruvate. (4R)-4-Hydroxy-2-oxoglutarate <=> Pyruvate + Glyoxylate (R00471, EC 4.1.3.16). Catalysed by 4-hydroxy-2-oxoglutarate aldolase: ACET3X_001050 (96081372), ACET3X_006403 (96086725), ACET3X_008170 (96088492).
L-1-Pyrroline-3-hydroxy-5-carboxylate => L-erythro-4-Hydroxyglutamate. L-1-Pyrroline-3-hydroxy-5-carboxylate + NAD+ + 2 H2O <=> L-erythro-4-Hydroxyglutamate + NADH + H+ (R04444, EC 1.2.1.88). Catalysed by 1-pyrroline-5-carboxylate dehydrogenase: ACET3X_009309, ACET3X_009740.
L-1-Pyrroline-3-hydroxy-5-carboxylate => L-erythro-4-Hydroxyglutamate. L-1-Pyrroline-3-hydroxy-5-carboxylate + NADP+ + 2 H2O <=> L-erythro-4-Hydroxyglutamate + NADPH + H+ (R04445, EC 1.2.1.88). Catalysed by 1-pyrroline-5-carboxylate dehydrogenase: ACET3X_009309, ACET3X_009740.
D-Proline => 1-Pyrroline-2-carboxylate. D-Proline + Oxygen <=> 1-Pyrroline-2-carboxylate + Hydrogen peroxide (R02894, EC 1.4.3.3). Catalysed by D-amino-acid oxidase: ACET3X_003063 (96083385), ACET3X_004429 (96084751), ACET3X_007088 (96087410).

Other genes on the map:
ACET3X_002723 (96083045): guanidinobutyrase / D-arginase [K25365; EC 3.5.3.7, 3.5.3.10]
ACET3X_009450 (96089772): guanidinobutyrase / D-arginase [K25365; EC 3.5.3.7, 3.5.3.10]
ACET3X_009878 (96090200): guanidinobutyrase / D-arginase [K25365; EC 3.5.3.7, 3.5.3.10]

Modules complete in this genome:
Polyamine biosynthesis, arginine => ornithine => putrescine (M00134)
Proline biosynthesis, glutamate => proline (M00015)
